# Protein biosynthesis > translation initiation

Organism: Zoysia japonica ssp. nagirizaki
Source: MapMan bin assignment (PLAZA 5.0)

Protein biosynthesis > translation initiation > Pre-Initiation Complex (PIC) module (40):
Zjn_sc00033.1.g01160.1.sm.mkhc, Zjn_sc00002.1.g04940.1.sm.mkhc, Zjn_sc00012.1.g08190.1.am.mkhc, Zjn_sc00147.1.g00750.1.am.mk, Zjn_sc00120.1.g00230.1.sm.mkhc, Zjn_sc00001.1.g00780.1.am.mkhc, Zjn_sc00004.1.g10660.1.am.mk, Zjn_sc00026.1.g00470.1.am.mkhc, Zjn_sc00100.1.g00070.1.sm.mkhc, Zjn_sc00152.1.g00810.1.sm.mkhc, Zjn_sc00090.1.g01320.1.sm.mkhc, Zjn_sc00043.1.g04640.1.sm.mkhc, Zjn_sc00148.1.g00860.1.sm.mkhc, Zjn_sc00027.1.g05780.1.sm.mkhc, Zjn_sc00004.1.g03050.1.am.mkhc, Zjn_sc00014.1.g02430.1.sm.mkhc, Zjn_sc00053.1.g03070.1.sm.mkhc, Zjn_sc00039.1.g02650.1.sm.mkhc, Zjn_sc00051.1.g01960.1.sm.mkhc, Zjn_sc00003.1.g10460.1.am.mkhc, Zjn_sc00107.1.g01000.1.sm.mk, Zjn_sc00059.1.g00850.1.am.mkhc, Zjn_sc00003.1.g01300.1.sm.mkhc, Zjn_sc00023.1.g03830.1.sm.mk, Zjn_sc00050.1.g02770.1.am.mk,
Zjn_sc00063.1.g03240.1.sm.mkhc, Zjn_sc00007.1.g01210.1.sm.mkhc, Zjn_sc00057.1.g01980.1.sm.mkhc, Zjn_sc00045.1.g04030.1.am.mkhc, Zjn_sc00106.1.g01360.1.sm.mkhc, Zjn_sc00009.1.g09610.1.sm.mkhc, Zjn_sc00066.1.g01140.1.am.mkhc, Zjn_sc00071.1.g00850.1.am.mkhc, Zjn_sc00005.1.g07325.1.br, Zjn_sc00016.1.g06580.1.sm.mkhc, Zjn_sc00055.1.g01330.1.sm.mkhc, Zjn_sc00003.1.g03530.1.sm.mkhc, Zjn_sc00101.1.g00320.1.sm.mkhc, Zjn_sc00037.1.g05770.1.am.mkhc, Zjn_sc00012.1.g01320.1.am.mk

Protein biosynthesis > translation initiation > mRNA loading (17):
- Zjn_sc00056.1.g01730.1.sm.mkhc
- Zjn_sc00084.1.g01150.1.sm.mkhc
- Zjn_sc00056.1.g01520.1.sm.mkhc
- Zjn_sc00069.1.g02680.1.sm.mk
- Zjn_sc00017.1.g01620.1.sm.mkhc
- Zjn_sc00045.1.g04150.1.sm.mkhc
- Zjn_sc00068.1.g02350.1.sm.mkhc
- Zjn_sc00002.1.g07250.1.sm.mkhc
- Zjn_sc00006.1.g00620.1.sm.mkhc
- Zjn_sc00056.1.g00490.1.sm.mkhc
- Zjn_sc00003.1.g04630.1.sm.mk
- Zjn_sc00037.1.g04590.1.sm.mkhc
- Zjn_sc00020.1.g05600.1.sm.mkhc
- Zjn_sc00001.1.g07120.1.sm.mkhc
- Zjn_sc00004.1.g03890.1.am.mkhc
- Zjn_sc00004.1.g03590.1.am.mkhc
- Zjn_sc00003.1.g05860.1.sm.mkhc

Protein biosynthesis > translation initiation > eIF2A-eIF5B initiator tRNA carrier complex (2):
Zjn_sc00113.1.g00010.1.sm.mkhc, Zjn_sc00012.1.g00260.1.sm.mkhc

Identifier: 17.4
Parent bin: Protein biosynthesis
Child terms with annotated genes: Protein biosynthesis > translation initiation > Pre-Initiation Complex (PIC) module (40); Protein biosynthesis > translation initiation > mRNA loading (17); Protein biosynthesis > translation initiation > eIF2A-eIF5B initiator tRNA carrier complex (2)
